Sulfate assimilation in Aspergillus rambellii

Class: Sulfur metabolism. Proteins placed by automatic annotation (unreviewed entries).

Member: sulfate adenylyltransferase (EC 2.7.7.4); adenylyl-sulfate kinase (EC 2.7.1.25). Genes: MET3 (ARAM_000404, A0A0F8V0C0)
  sulfate + ATP + H(+) = adenosine 5'-phosphosulfate + diphosphate [RHEA:18133]
  adenosine 5'-phosphosulfate + ATP = 3'-phosphoadenylyl sulfate + ADP + H(+) [RHEA:24152]
